Isoleucine, leucine, valine biosynthesis in Imperialibacter roseus P4T

Genome GCF_032999765.1 (Bacteroidota); 10 of 11 orthologous groups present.

- IlvA, Threonine deaminase (COG1171; EC 4.3.1.19): RT717_RS15840 (WP_317487358.1, 420 aa), RT717_RS23885 (WP_317488858.1, 322 aa)
- IlvB, Acetolactate synthase large subunit (COG0028; EC 2.2.1.6): RT717_RS15825 (WP_317487356.1, 577 aa)
- IlvH, Acetolactate synthase small subunit (COG0440; EC 2.2.1.6): RT717_RS15830 (WP_151998407.1, 194 aa)
- IlvC, Ketol-acid reductoisomerase (COG0059; EC 1.1.1.86): RT717_RS15835 (WP_317487357.1, 347 aa)
- IlvD, Dihydroxyacid dehydratase (COG0129; EC 4.2.1.9): RT717_RS15820 (WP_317487355.1, 558 aa), RT717_RS16265 (WP_317487436.1, 569 aa)
- LeuA, Isopropylmalate synthase (COG0119; EC 2.3.3.13): RT717_RS03595 (WP_317490369.1, 281 aa), RT717_RS06050 (WP_317490840.1, 504 aa), RT717_RS21810 (WP_317488472.1, 399 aa)
- LeuC, 3-isopropylmalate dehydratase large subunit (COG0065; EC 4.2.1.33): RT717_RS06040 (WP_317490838.1, 465 aa)
- LeuD, 3-isopropylmalate dehydratase small subunit (COG0066; EC 4.2.1.33): RT717_RS06045 (WP_317490839.1, 197 aa)
- IlvE, Branched-chain amino acid aminotransferase (COG0115; EC 2.6.1.42): RT717_RS01940 (WP_317490059.1, 301 aa), RT717_RS15925 (WP_317487375.1, 354 aa), RT717_RS22520 (WP_317488603.1, 199 aa)
- AspB, Alanine aminotransferase (COG0436; EC 2.6.1.2): RT717_RS21700 (WP_317488452.1, 398 aa), RT717_RS26560 (WP_317489349.1, 436 aa), RT717_RS27835 (WP_317489577.1, 383 aa)
Not found in this genome: TyrB (COG1448)
